Organism: Limimaricola cinnabarinus LL-001. Proteins placed by automatic annotation (unreviewed entries).

Sub-pathway: L-valine from pyruvate
Step 1 of 4: acetolactate synthase (EC 2.2.1.6). Genes: MBELCI_2967 (U2Z683), MBELCI_2966 (U3AGW3)
  2 pyruvate + H(+) = (2S)-2-acetolactate + CO2 [RHEA:25249]
Step 2 of 4: ketol-acid reductoisomerase (NADP(+)) (EC 1.1.1.86); ketol-acid reductoisomerase [NAD(P)(+)] (EC 1.1.1.383). Genes: ilvC (MBELCI_0033, U2YHI8)
  (2R)-2,3-dihydroxy-3-methylbutanoate + NADP(+) = (2S)-2-acetolactate + NADPH + H(+) [RHEA:22068]
  (2R,3R)-2,3-dihydroxy-3-methylpentanoate + NADP(+) = (S)-2-ethyl-2-hydroxy-3-oxobutanoate + NADPH + H(+) [RHEA:13493]
Step 3 of 4: dihydroxy-acid dehydratase (EC 4.2.1.9). Genes: ilvD (MBELCI_2581, U3AFS3)
  (2R)-2,3-dihydroxy-3-methylbutanoate = 3-methyl-2-oxobutanoate + H2O [RHEA:24809]
  (2R,3R)-2,3-dihydroxy-3-methylpentanoate = (S)-3-methyl-2-oxopentanoate + H2O [RHEA:27694]
Step 4 of 4: branched-chain-amino-acid transaminase (EC 2.6.1.42). Genes: ilvE (MBELCI_0831, U3AAQ9)
  L-isoleucine + 2-oxoglutarate = (S)-3-methyl-2-oxopentanoate + L-glutamate [RHEA:24801]
  L-leucine + 2-oxoglutarate = 4-methyl-2-oxopentanoate + L-glutamate [RHEA:18321]
  L-valine + 2-oxoglutarate = 3-methyl-2-oxobutanoate + L-glutamate [RHEA:24813]

Pathway: L-valine biosynthesis (amino-acid biosynthesis) in Limimaricola cinnabarinus LL-001.
